MapMan bin: RNA processing > RNA modification > mRNA methylation > adenosine N6-methylation > adenosine N6-methyltransferase complex > component MTA
Species: Tripterygium wilfordii
Database: MapMan bin assignment (PLAZA 5.0)
Identifier: 16.5.8.1.1.1
Parent bin: RNA processing > RNA modification > mRNA methylation > adenosine N6-methylation > adenosine N6-methyltransferase complex

Genes assigned to this bin (1):
- TWI60G1445
